A KEGG organism pathway
Organism: Bacillus cytotoxicus (Prokaryotes > Bacteria > Bacilli > Bacillus)
Derived from the reference map by orthology, which does not show that the pathway is active here.

Genes
Bcer98_3746: glycosyl transferase family 4 [K02851; EC 2.7.8.33, 2.7.8.35]

This pathway is O-Antigen repeat unit biosynthesis - Bacillus cytotoxicus.
KEGG pathway bcy00542
Class: Metabolism > Glycan biosynthesis and metabolism
